A KEGG organism pathway
Organism: Pendulispora rubella (Prokaryotes > Bacteria > Myxococcota > Pendulispora)
Projected from a reference pathway through KEGG orthologs, so not all of it need apply to this organism.

[Reactions]
2-Oxoglutarate + Taurine => L-Glutamate + Sulfoacetaldehyde. Taurine + 2-Oxoglutarate <=> Sulfoacetaldehyde + L-Glutamate (R01684, EC 2.6.1.55). Catalysed by taurine---2-oxoglutarate transaminase: LVJ94_24530, LVJ94_28895.
Taurine => 5-L-Glutamyl-taurine. (5-L-Glutamyl)-peptide + Taurine <=> Peptide + 5-L-Glutamyl-taurine (R01687, EC 2.3.2.2). Catalysed by gamma-glutamyltranspeptidase / glutathione hydrolase: LVJ94_01020, ggt (LVJ94_07865), ggt (LVJ94_24125), ggt (LVJ94_46840), LVJ94_49610.
L-Alanine <=> Pyruvate. L-Alanine + NAD+ + H2O <=> Pyruvate + Ammonia + NADH + H+ (R00396, EC 1.4.1.1). Catalysed by alanine dehydrogenase: ald (LVJ94_43215); alanine dehydrogenase: LVJ94_30030.

The pathway described above: Taurine and hypotaurine metabolism - Pendulispora rubella
KEGG pathway prue00430
Class: Metabolism > Metabolism of other amino acids
